mandibulofacial dysostosis, Guion-Almeida type
Mus musculus, Rat Genome Database disease ontology annotations

A syndrome characterized by progressive microcephaly, micrognathia, microtia, dysplastic ears, preauricular skin tags, speech delay, significant developmental delay, midface and malar hypoplasia.

Identifier: DOID:0080196
Synonyms: growth and mental retardation, mandibulofacial dysostosis, microcephaly, and cleft palate; mandibulofacial dysostosis-microcephaly syndrome; mandibulofacial dysostosis with microcephaly; MFDGA; MFDM; MFDM syndrome
Parent terms: is a autosomal dominant disease; is a intellectual disability; is a microcephaly; is a syndrome; is a Mandibulofacial Dysostosis
Evidence codes: ISO sequence orthology

Genes annotated directly (1):
- Eftud2 (elongation factor Tu GTP binding domain containing 2): ISO from OMIM; ISO from ClinVar PMID:16199547; ISO PMID:22305528
